Dpep1
Organism: Mus musculus (translated from human by orthology)
Identifier: P31428
Protein name: Dipeptidase 1

Regulation collected from pathway and interaction resources:
1. Ctnnb1 (Catenin beta-1) induces transcription of Dpep1 [TFactS; PMID 12782598]
2. Binding partners, no direction known: Dpep1 [BioGRID, HINT, HPRD, Lit-BM-17; PMID 12144777, 2137335]; Kifbp [HPRD, InnateDB, SPIKE; PMID 16189514, 16713569]